valencene and 7-epi-α-selinene biosynthesis

Organism: Carica papaya
Source: PapayaCyc enzyme list, placed on PMN pathways by enzyme name (computationally predicted pathway/genome database)

Identifier: PWY-6291
Synonyms: valencene and 7-epi-α-selinene biosynthesis
Pathway class: Aroma Compound Biosynthesis; Sesquiterpenoid Biosynthesis
Linked pathways: (2E,6E)-farnesyl diphosphate -> trans, trans-farnesyl diphosphate biosynthesis
Expected taxonomic range: cellular organisms
Expected taxonomic range: cellular organisms
References: PMID 15464152, 19359488

Summary (from the reference record of this pathway):
Citrus-based cosmetic products occupy an important place in fragrance related industrial products. One of the main flavor contributing agents is a sesquiterpene called Valencene and it is easily isolated from valencia organes. It is present in a number of plant species.The biosynthesis of this sesquiterpene is facilitated by occurance of the valencene synthase [PMID 15464152]. Valencene has been isolated from fungi also. In grapes anthers have been found to be the floral structures that produce high amounts of sesquiterpens, indicative of their role for pollination via the volatiles of floral scent [PMID 19359488]. This happens during teh prebloom period differeing significantly from flower scent volatiles that are produced during bloom and mainly attributed to other floral parts such as petals, the localization of the TPS and its products in the pollen is a new way of studying the biology of scent formation and its use in the natural biology of pollinator attractant.

Steps:
1. (2E,6E)-farnesyl diphosphate => valencene + diphosphate (EC 4.2.3.73; RXN-8608)
   enzyme: valencene synthase, encoded by EVM.TU.SUPERCONTIG_29.101, EVM.TU.SUPERCONTIG_3.283, EVM.TU.SUPERCONTIG_34.149
2. (2E,6E)-farnesyl diphosphate => 7-epi-α-selinene + diphosphate (EC 4.2.3.86; RXN-8609)
   no enzyme is linked to this step in the database

Genes (3): EVM.TU.SUPERCONTIG_29.101, EVM.TU.SUPERCONTIG_3.283, EVM.TU.SUPERCONTIG_34.149
